# Protein homeostasis > proteolysis > serine-type peptidase activities > S28-class serine carboxypeptidase

Organism: Salvia bowleyana
Source: MapMan bin assignment (PLAZA 5.0)

Genes assigned to this bin (10):
- SalBow1G0463
- SalBow1G1003
- SalBow1G3493
- SalBow1G4893
- SalBow1G8255
- SalBow3G0112
- SalBow3G1721
- SalBow5G0724
- SalBow5G3124
- SalBow8G1034

Identifier: 19.4.2.7
Parent bin: Protein homeostasis > proteolysis > serine-type peptidase activities
